Organism: Dinoponera quadriceps. Proteins placed by automatic annotation (unreviewed entries).

Other members. Genes: LOC106744143 (A0A6P3X8B7), LOC106748646 (A0A6P3XY41), LOC106751142 (A0A6P3Y8R6)

Pathway: protein sumoylation (protein modification) in Dinoponera quadriceps.
